FMN biosynthesis in Sphaerisporangium rubeum

Class: Cofactor biosynthesis. Proteins placed by automatic annotation (unreviewed entries).

Sub-pathway: FMN from riboflavin (ATP route)
Step 1 of 1: riboflavin kinase (EC 2.7.1.26); FAD synthase (EC 2.7.7.2). Genes: BJ992_004608 (A0A7X0IHB3)
  riboflavin + ATP = FMN + ADP + H(+) [RHEA:14357]
  FMN + ATP + H(+) = FAD + diphosphate [RHEA:17237]
